EMBL GEMs Thermanaerothrix daxensis GNS 1: Vitamins and Cofactor Biosynthesis
Organism: Thermanaerothrix daxensis GNS 1
3 reactions and 4 genes.
The model file names no subsystems; reactions are grouped by the subsystem or pathway that their identifiers have in BiGG, VMH, KEGG or MetaCyc, so a group may be only a fragment of its pathway.

- CoA + H2O -> 2 H+ + Pantetheine 4'-phosphate + Adenosine 3',5'-bisphosphate in the cytosol. Acyl Carrier Protein Synthase (EC 3.6.1.-), encoded by WP_054520264.1 or WP_083461798.1.
- FADH2 + H+ + 5,10-Methylenetetrahydrofolate -> 5-Methyltetrahydrofolate + FAD in the cytosol. 5,10-methylenetetrahydrofolate reductase (FADH2) (EC 1.7.99.5), encoded by WP_054520973.1.
- D-4'-Phosphopantothenate + CTP + L-Cysteine -> N-((R)-4-Phosphopantothenoyl)-L-cysteine + CDP + H+ + Phosphate in the cytosol. Phosphopantothenate-cysteine ligase (EC 6.3.2.5), encoded by WP_054520975.1.